1,4-dihydroxy-2-naphthoate biosynthesis in Actinoplanes octamycinicus

Class: Quinol/quinone metabolism. Proteins placed by automatic annotation (unreviewed entries).

Sub-pathway: 1,4-dihydroxy-2-naphthoate from chorismate
Step 4 of 7: o-succinylbenzoate synthase (EC 4.2.1.113). Genes: menC (BJY16_006826, A0A7W7H3T8)
  (1R,6R)-6-hydroxy-2-succinyl-cyclohexa-2,4-diene-1-carboxylate = 2-succinylbenzoate + H2O [RHEA:10196]

Not placed at a step:
Other members. Genes: BJY16_003947 (A0A7W7GY93)
